DNA damage response > nucleotide excision repair (NER) > global genome nucleotide excision repair (GG-NER)
Oryza sativa Japonica Group, MapMan bin assignment (MapMan store resource 541)

Identifier: 14.6.1
Parent bin: DNA damage response > nucleotide excision repair (NER)
Child terms with annotated genes: DNA damage response > nucleotide excision repair (NER) > global genome nucleotide excision repair (GG-NER) > multifunctional centrin (CEN1/2) (1); DNA damage response > nucleotide excision repair (NER) > global genome nucleotide excision repair (GG-NER) > DNA repair protein (XPC) (1); DNA damage response > nucleotide excision repair (NER) > global genome nucleotide excision repair (GG-NER) > UV-damaged DNA-binding protein (UV-DDB) heterodimer (2)

DNA damage response > nucleotide excision repair (NER) > global genome nucleotide excision repair (GG-NER) > multifunctional centrin (CEN1/2) (1):
LOC4348517

DNA damage response > nucleotide excision repair (NER) > global genome nucleotide excision repair (GG-NER) > DNA repair protein (XPC) (1):
LOC4345619

DNA damage response > nucleotide excision repair (NER) > global genome nucleotide excision repair (GG-NER) > UV-damaged DNA-binding protein (UV-DDB) heterodimer (2):
- LOC4325482 (DNA damage-binding protein 2-like)
- DBB1 (DNA damage-binding protein 1-like)
